D-ribose degradation in Rhodococcus oxybenzonivorans

Class: Carbohydrate metabolism. Proteins placed by automatic annotation (unreviewed entries).

Sub-pathway: D-ribose 5-phosphate from beta-D-ribopyranose
Step 2 of 2: ribokinase (EC 2.7.1.15). Genes: rbsK (CBI38_11335, A0A2S2BTW5)
  D-ribose + ATP = D-ribose 5-phosphate + ADP + H(+) [RHEA:13697]
